Organism: Lactuca sativa
Source: MapMan bin assignment (PLAZA 5.0)

Genes assigned to this bin (1):
- Lsat_1_v5_gn_4_128021

MapMan bin: DNA damage response > nucleotide excision repair (NER) > multi-functional TFIIh complex > CAK kinase module > cyclin-dependent kinase subunit
Identifier: 14.6.3.1.3
Parent bin: DNA damage response > nucleotide excision repair (NER) > multi-functional TFIIh complex > CAK kinase module
